A KEGG organism pathway
Organism: Streptomyces ficellus (Prokaryotes > Bacteria > Actinomycetota > Streptomyces)
Projected from a reference pathway through KEGG orthologs, so not all of it need apply to this organism.

[Genes]
EIZ62_08515: ribonuclease III [K03685; EC 3.1.26.3]
EIZ62_21485: oligoribonuclease [K13288; EC 3.1.-.-]

The pathway described above: Ribosome biogenesis in eukaryotes - Streptomyces ficellus
KEGG pathway sfic03008
Class: Genetic Information Processing > Translation
